ecModel (Yeast-Species-GEMs, ec_Lachancea_fermentati_GEM): Arginine biosynthesis
Organism: Lachancea fermentati
36 reactions and 16 genes.

1. acetylglutamate kinase (r_0115), EC 1.2.1.38, 2.7.2.8
   ATP + N-acetyl-L-glutamate -> ADP + N-acetyl-L-gamma-glutamyl phosphate  (mitochondrion)
   Genes: ARG5,6

2. N-acetyl-g-glutamyl-phosphate reductase (r_0759), EC 1.2.1.38, 2.7.2.8
   H+ + N-acetyl-L-gamma-glutamyl phosphate + NADPH -> 2-acetamido-5-oxopentanoate + NADP(+) + phosphate  (mitochondrion)
   Genes: ARG5,6

3. acteylornithine transaminase (r_0118), EC 2.6.1.11
   2-acetamido-5-oxopentanoate + L-glutamate -> 2-oxoglutarate + N(2)-acetyl-L-ornithine  (mitochondrion)
   Genes: ARG8

4. L-alanine transaminase (r_0674), EC 2.6.1.2
   2-oxoglutarate + L-alanine -> L-glutamate + pyruvate  (mitochondrion)
   Genes: ALT1

5. L-alanine transaminase (reversible) (r_0674_REV), EC 2.6.1.2
   L-glutamate + pyruvate -> 2-oxoglutarate + L-alanine  (mitochondrion)
   Genes: ALT1

6. L-erythro-4-hydroxyglutamate:2-oxoglutarate aminotransferase (No1) (r_0682No1)
   2-oxoglutarate [mitochondrion] + erythro-4-hydroxy-L-glutamic acid [mitochondrion] + 8.6266e-07 prot_A0A1G4MEY4 [cytoplasm] -> 4-hydroxy-2-oxoglutarate [mitochondrion] + L-glutamate [mitochondrion]
   Genes: AAT1

7. aspartate transaminase (No1) (r_0217No1)
   L-glutamate [mitochondrion] + oxaloacetate [mitochondrion] + 4.8393e-07 prot_A0A1G4MEY4 [cytoplasm] -> 2-oxoglutarate [mitochondrion] + L-aspartate [mitochondrion]
   Genes: AAT1

8. N-acteylglutamate synthase (arm) (arm_r_0761)
   acetyl-CoA + L-glutamate -> pmet_r_0761  (mitochondrion)
   Genes: ARG2 or ARG7

9. N-acteylglutamate synthase (No1) (r_0761No1)
   pmet_r_0761 [mitochondrion] + 0.0012626 prot_A0A1G4MKN6 [cytoplasm] -> CoA [mitochondrion] + H+ [mitochondrion] + N-acetyl-L-glutamate [mitochondrion]
   Genes: ARG2

10. N-acteylglutamate synthase (reversible) (arm) (arm_r_0761_REV)
   CoA + H+ + N-acetyl-L-glutamate -> pmet_r_0761_REV  (mitochondrion)
   Genes: ARG2 or ARG7

11. N-acteylglutamate synthase (reversible) (No1) (r_0761_REVNo1)
   0.00035613 prot_A0A1G4MKN6 [cytoplasm] + pmet_r_0761_REV [mitochondrion] -> acetyl-CoA [mitochondrion] + L-glutamate [mitochondrion]
   Genes: ARG2

12. ornithine transacetylase (No1) (r_0818No1)
   L-glutamate [mitochondrion] + N(2)-acetyl-L-ornithine [mitochondrion] + 0.0012626 prot_A0A1G4MJ36 [cytoplasm] -> N-acetyl-L-glutamate [mitochondrion] + ornithine [mitochondrion]
   Genes: ARG7

13. N-acteylglutamate synthase (reversible) (No2) (r_0761_REVNo2)
   0.00035613 prot_A0A1G4MJ36 [cytoplasm] + pmet_r_0761_REV [mitochondrion] -> acetyl-CoA [mitochondrion] + L-glutamate [mitochondrion]
   Genes: ARG7

14. N-acteylglutamate synthase (No2) (r_0761No2)
   pmet_r_0761 [mitochondrion] + 0.0012626 prot_A0A1G4MJ36 [cytoplasm] -> CoA [mitochondrion] + H+ [mitochondrion] + N-acetyl-L-glutamate [mitochondrion]
   Genes: ARG7

15. allophanate hydrolase (r_0191), EC 3.5.1.54, 6.3.4.6
   3 H+ + H2O + urea-1-carboxylic acid -> 2 ammonium + 2 CO2  (cytoplasm)
   Genes: DUR1,2

16. argininosuccinate lyase (r_0207), EC 4.3.2.1
   (N(omega)-L-arginino)succinic acid -> fumarate + L-arginine  (cytoplasm)
   Genes: ARG4

17. argininosuccinate lyase (reversible) (r_0207_REV), EC 4.3.2.1
   fumarate + L-arginine -> (N(omega)-L-arginino)succinic acid  (cytoplasm)
   Genes: ARG4

18. argininosuccinate synthase (reversible) (r_0208_REV), EC 6.3.4.5
   (N(omega)-L-arginino)succinic acid + AMP + diphosphate + H+ -> ATP + L-aspartate + L-citrulline  (cytoplasm)
   Genes: ARG1

19. argininosuccinate synthase (r_0208), EC 6.3.4.5
   ATP + L-aspartate + L-citrulline -> (N(omega)-L-arginino)succinic acid + AMP + diphosphate + H+  (cytoplasm)
   Genes: ARG1

20. aspartate transaminase (arm) (arm_r_0216)
   2-oxoglutarate + L-aspartate -> pmet_r_0216  (cytoplasm)
   Genes: AAT2 or AAT1

21. aspartate transaminase (No1) (r_0216No1)
   pmet_r_0216 + 8.6266e-07 prot_A0A1G4MA93 -> L-glutamate + oxaloacetate  (cytoplasm)
   Genes: AAT2

22. glutamate dehydrogenase (NAD) (No1) (r_0470No1)
   H2O + L-glutamate + NAD + 1.1574e-05 prot_A0A1G4MJJ1 -> 2-oxoglutarate + ammonium + H+ + NADH  (cytoplasm)
   Genes: GDH2

23. glutamate dehydrogenase (NADP) (r_0471), EC 1.4.1.4
   2-oxoglutarate + ammonium + H+ + NADPH -> H2O + L-glutamate + NADP(+)  (cytoplasm)
   Genes: GDH3 or GDH1

24. glutamine synthetase (No1) (r_0476No1)
   ammonium + ATP + L-glutamate + 5.2709e-06 prot_A0A1G4M8Q1 -> ADP + H+ + L-glutamine + phosphate  (cytoplasm)
   Genes: GLN1

25. aspartate transaminase (reversible) (arm) (arm_r_0216_REV)
   L-glutamate + oxaloacetate -> pmet_r_0216_REV  (cytoplasm)
   Genes: AAT2 or AAT1

26. aspartate transaminase (reversible) (No1) (r_0216_REVNo1)
   4.8393e-07 prot_A0A1G4MA93 + pmet_r_0216_REV -> 2-oxoglutarate + L-aspartate  (cytoplasm)
   Genes: AAT2

27. L-erythro-4-hydroxyglutamate:2-oxoglutarate aminotransferase (No1) (r_0681No1)
   2-oxoglutarate + erythro-4-hydroxy-L-glutamic acid + 8.6266e-07 prot_A0A1G4MA93 -> 4-hydroxy-2-oxoglutarate + L-glutamate  (cytoplasm)
   Genes: AAT2

28. aspartate transaminase (reversible) (No2) (r_0216_REVNo2)
   4.8393e-07 prot_A0A1G4MEY4 + pmet_r_0216_REV -> 2-oxoglutarate + L-aspartate  (cytoplasm)
   Genes: AAT1

29. aspartate transaminase (No2) (r_0216No2)
   pmet_r_0216 + 8.6266e-07 prot_A0A1G4MEY4 -> L-glutamate + oxaloacetate  (cytoplasm)
   Genes: AAT1

30. arginase (No1) (r_0206No1)
   H2O + L-arginine + 0.0010288 prot_A0A1G4M6J0 -> ornithine + urea  (cytoplasm)
   Genes: CAR1

31. ornithine carbamoyltransferase (r_0816), EC 2.1.3.3
   carbamoyl phosphate + ornithine -> H+ + L-citrulline + phosphate  (cytoplasm)
   Genes: ARG3

32. urea carboxylase (r_1075), EC 3.5.1.54, 6.3.4.6
   ATP + bicarbonate + urea -> ADP + H+ + phosphate + urea-1-carboxylic acid  (cytoplasm)
   Genes: DUR1,2

33. aspartate transaminase (No1) (r_0218No1)
   2-oxoglutarate [peroxisome] + L-aspartate [peroxisome] + 8.6266e-07 prot_A0A1G4MA93 [cytoplasm] -> L-glutamate [peroxisome] + oxaloacetate [peroxisome]
   Genes: AAT2

34. tyrosine transaminase (No1) (r_1065No1)
   3-(4-hydroxyphenyl)pyruvate [peroxisome] + L-glutamate [peroxisome] + 4.1459e-07 prot_A0A1G4MA93 [cytoplasm] -> 2-oxoglutarate [peroxisome] + L-tyrosine [peroxisome]
   Genes: AAT2

35. L-erythro-4-hydroxyglutamate:2-oxoglutarate aminotransferase (No1) (r_0683No1)
   2-oxoglutarate [peroxisome] + erythro-4-hydroxy-L-glutamic acid [peroxisome] + 8.6266e-07 prot_A0A1G4MA93 [cytoplasm] -> 4-hydroxy-2-oxoglutarate [peroxisome] + L-glutamate [peroxisome]
   Genes: AAT2

36. aspartate transaminase (reversible) (No1) (r_0218_REVNo1)
   L-glutamate [peroxisome] + oxaloacetate [peroxisome] + 4.8393e-07 prot_A0A1G4MA93 [cytoplasm] -> 2-oxoglutarate [peroxisome] + L-aspartate [peroxisome]
   Genes: AAT2